Organism: Oryza brachyantha
Source: MapMan bin assignment (PLAZA 5.0)

Component (2):
LOC102701238, LOC102722402

Component (1):
- LOC102707838 (proteasome subunit beta type-7-A)

Component (2):
LOC102703842, LOC102709375

Component (1):
- LOC102720504 (proteasome subunit beta type-2)

Component (1):
- LOC102706481 (proteasome subunit beta type-5-A-like)

Component (2):
LOC102714578, LOC102722521

Component (2):
OB05G31340, OB09G23010

MapMan bin: Protein homeostasis > ubiquitin-proteasome system > 26S proteasome > 20S core particle > beta-type components
Identifier: 19.2.5.1.2
Parent bin: Protein homeostasis > ubiquitin-proteasome system > 26S proteasome > 20S core particle
Child terms with annotated genes: Protein homeostasis > ubiquitin-proteasome system > 26S proteasome > 20S core particle > beta-type components > component beta type-1 (2); Protein homeostasis > ubiquitin-proteasome system > 26S proteasome > 20S core particle > beta-type components > component beta type-2 (1); Protein homeostasis > ubiquitin-proteasome system > 26S proteasome > 20S core particle > beta-type components > component beta type-3 (2); Protein homeostasis > ubiquitin-proteasome system > 26S proteasome > 20S core particle > beta-type components > component beta type-4 (1); Protein homeostasis > ubiquitin-proteasome system > 26S proteasome > 20S core particle > beta-type components > component beta type-5 (1); Protein homeostasis > ubiquitin-proteasome system > 26S proteasome > 20S core particle > beta-type components > component beta type-6 (2); Protein homeostasis > ubiquitin-proteasome system > 26S proteasome > 20S core particle > beta-type components > component beta type-7 (2)
